S-adenosyl-L-methionine biosynthesis in Parageobacillus galactosidasius

Class: Amino-acid biosynthesis. Proteins placed by automatic annotation (unreviewed entries).

Sub-pathway: S-adenosyl-L-methionine from L-methionine
Step 1 of 1: methionine adenosyltransferase (EC 2.5.1.6). Genes: metK (B9L23_16460, A0A226QL82)
  L-methionine + ATP + H2O = S-adenosyl-L-methionine + phosphate + diphosphate [RHEA:21080]
